Prephenate biosynthesis in Circinella minor

Class: Metabolic intermediate biosynthesis. Proteins placed by automatic annotation (unreviewed entries).

Sub-pathway: prephenate from chorismate
Step 1 of 1: chorismate mutase (EC 5.4.99.5). Genes: INT45_013429 (A0A8H7VM43)
  chorismate = prephenate [RHEA:13897]
Step 1 of 1: chorismate mutase (EC 5.4.99.5); prephenate dehydratase (EC 4.2.1.51). Genes: INT45_009528 (A0A8H7S9E9)
  chorismate = prephenate [RHEA:13897]
  prephenate + H(+) = 3-phenylpyruvate + CO2 + H2O [RHEA:21648]
